A KEGG organism pathway
Organism: Triticum urartu (red wild einkorn wheat) (Eukaryotes > Plants > Monocots > Grass family)
Projected from a reference pathway through KEGG orthologs, so not all of it need apply to this organism.

Reaction sequence 1:
1. D-Glyceraldehyde 3-phosphate + Pyruvate <=> 1-Deoxy-D-xylulose 5-phosphate. Pyruvate + D-Glyceraldehyde 3-phosphate <=> 1-Deoxy-D-xylulose 5-phosphate + CO2 (R05636, EC 2.2.1.7). Catalysed by 1-deoxy-D-xylulose-5-phosphate synthase: 125528366, 125529186, 125517667.
2. 1-Deoxy-D-xylulose 5-phosphate => 2-C-Methyl-D-erythritol 4-phosphate. 2-C-Methyl-D-erythritol 4-phosphate + NADP+ <=> 1-Deoxy-D-xylulose 5-phosphate + NADPH + H+ (R05688, EC 1.1.1.267). Catalysed by 1-deoxy-D-xylulose-5-phosphate reductoisomerase: 125522297, 125542235.
3. 2-C-Methyl-D-erythritol 4-phosphate => 4-(Cytidine 5'-diphospho)-2-C-methyl-D-erythritol. 2-C-Methyl-D-erythritol 4-phosphate + CTP <=> 4-(Cytidine 5'-diphospho)-2-C-methyl-D-erythritol + Diphosphate (R05633, EC 2.7.7.60). Catalysed by 2-C-methyl-D-erythritol 4-phosphate cytidylyltransferase: 125545565.
4. 4-(Cytidine 5'-diphospho)-2-C-methyl-D-erythritol => 2-Phospho-4-(cytidine 5'-diphospho)-2-C-methyl-D-erythritol. 4-(Cytidine 5'-diphospho)-2-C-methyl-D-erythritol + ATP <=> 2-Phospho-4-(cytidine 5'-diphospho)-2-C-methyl-D-erythritol + ADP (R05634, EC 2.7.1.148). Catalysed by 4-diphosphocytidyl-2-C-methyl-D-erythritol kinase: CDPMEK (125545057).
5. 2-Phospho-4-(cytidine 5'-diphospho)-2-C-methyl-D-erythritol => 2-C-Methyl-D-erythritol 2,4-cyclodiphosphate. 2-Phospho-4-(cytidine 5'-diphospho)-2-C-methyl-D-erythritol <=> 2-C-Methyl-D-erythritol 2,4-cyclodiphosphate + CMP (R05637, EC 4.6.1.12). Catalysed by 2-C-methyl-D-erythritol 2,4-cyclodiphosphate synthase: ISPF (125514125).
6. 2-C-Methyl-D-erythritol 2,4-cyclodiphosphate => 1-Hydroxy-2-methyl-2-butenyl 4-diphosphate. 2-C-Methyl-D-erythritol 2,4-cyclodiphosphate + 2 Reduced ferredoxin <=> 1-Hydroxy-2-methyl-2-butenyl 4-diphosphate + H2O + 2 Oxidized ferredoxin (R08689, EC 1.17.7.1). Catalysed by (E)-4-hydroxy-3-methylbut-2-enyl-diphosphate synthase: HDS (125529630), 125513208. Alternatively: 1-Hydroxy-2-methyl-2-butenyl 4-diphosphate + H2O + Oxidized flavodoxin <=> 2-C-Methyl-D-erythritol 2,4-cyclodiphosphate + Reduced flavodoxin (R10859, EC 1.17.7.3). Catalysed by (E)-4-hydroxy-3-methylbut-2-enyl-diphosphate synthase: HDS, 125513208.
7. 1-Hydroxy-2-methyl-2-butenyl 4-diphosphate => Isopentenyl diphosphate. 1-Hydroxy-2-methyl-2-butenyl 4-diphosphate + 2 Reduced ferredoxin + 2 H+ <=> Isopentenyl diphosphate + 2 Oxidized ferredoxin + H2O (R05884, EC 1.17.7.4). Catalysed by 4-hydroxy-3-methylbut-2-en-1-yl diphosphate reductase: HDR (125550543).
8. Isopentenyl diphosphate <=> Dimethylallyl diphosphate (R01123, EC 5.3.3.2). Catalysed by isopentenyl-diphosphate Delta-isomerase: 125536744, 125518423.

Reaction sequence 2:
1. Acetyl-CoA <=> Acetoacetyl-CoA. 2 Acetyl-CoA <=> CoA + Acetoacetyl-CoA (R00238, EC 2.3.1.9). Catalysed by acetyl-CoA C-acetyltransferase: 125507025, 125527965.
2. Acetoacetyl-CoA + Acetyl-CoA => (S)-3-Hydroxy-3-methylglutaryl-CoA. (S)-3-Hydroxy-3-methylglutaryl-CoA + CoA <=> Acetyl-CoA + H2O + Acetoacetyl-CoA (R01978, EC 2.3.3.10). Catalysed by hydroxymethylglutaryl-CoA synthase: 125511451, 125511469, 125520557, 125508364.
3. (S)-3-Hydroxy-3-methylglutaryl-CoA => (R)-Mevalonate. (R)-Mevalonate + CoA + 2 NADP+ <=> (S)-3-Hydroxy-3-methylglutaryl-CoA + 2 NADPH + 2 H+ (R02082, EC 1.1.1.34). Catalysed by hydroxymethylglutaryl-CoA reductase (NADPH): 125530574, 125514343, HMG1 (125519905).
4. (R)-Mevalonate => (R)-5-Phosphomevalonate. ATP + (R)-Mevalonate <=> ADP + (R)-5-Phosphomevalonate (R02245, EC 2.7.1.36). Catalysed by mevalonate kinase: MK (125540332).
5. (R)-5-Phosphomevalonate => (R)-5-Diphosphomevalonate. ATP + (R)-5-Phosphomevalonate <=> ADP + (R)-5-Diphosphomevalonate (R03245, EC 2.7.4.2). Catalysed by phosphomevalonate kinase: 125552262.
6. (R)-5-Diphosphomevalonate => Isopentenyl diphosphate. ATP + (R)-5-Diphosphomevalonate <=> ADP + Orthophosphate + Isopentenyl diphosphate + CO2 (R01121, EC 4.1.1.33). Catalysed by diphosphomevalonate decarboxylase: 125510973, 125546284, 125523663, 125508570.
7. Isopentenyl diphosphate <=> Dimethylallyl diphosphate. Reaction R01123 (125536744, 125518423), as in step 8 of reaction sequence 1.

Reaction sequence 3:
1. Dimethylallyl diphosphate + Isopentenyl diphosphate => Geranyl diphosphate. Dimethylallyl diphosphate + Isopentenyl diphosphate <=> Diphosphate + Geranyl diphosphate (R01658, EC 2.5.1.1). Catalysed by farnesyl diphosphate synthase: 125527446, 125544452; geranylgeranyl diphosphate synthase, type II: GGR (125514046), 125514400, 125514429, 125515889; geranyl diphosphate synthase: GPS1 (125520562), 125520780.
2. Geranyl diphosphate + Isopentenyl diphosphate => trans,trans-Farnesyl diphosphate. Geranyl diphosphate + Isopentenyl diphosphate <=> Diphosphate + trans,trans-Farnesyl diphosphate (R02003, EC 2.5.1.10). Catalysed by farnesyl diphosphate synthase: 125527446, 125544452; geranylgeranyl diphosphate synthase, type II: GGR, 125514400, 125514429, 125515889.
3. trans,trans-Farnesyl diphosphate + Isopentenyl diphosphate => Geranylgeranyl diphosphate. trans,trans-Farnesyl diphosphate + Isopentenyl diphosphate <=> Diphosphate + Geranylgeranyl diphosphate (R02061, EC 2.5.1.29). Catalysed by geranylgeranyl diphosphate synthase, type II: GGR, 125514400, 125514429, 125515889.

Further reactions:
Isopentenyl phosphate => Isopentenyl diphosphate. ATP + Isopentenyl phosphate <=> ADP + Isopentenyl diphosphate (R10093, EC 2.7.4.26). Catalysed by isopentenyl phosphate kinase: 125544869.
1-Hydroxy-2-methyl-2-butenyl 4-diphosphate => Dimethylallyl diphosphate. Dimethylallyl diphosphate + 2 Oxidized ferredoxin + H2O <=> 1-Hydroxy-2-methyl-2-butenyl 4-diphosphate + 2 Reduced ferredoxin + 2 H+ (R08210, EC 1.17.7.4). Catalysed by 4-hydroxy-3-methylbut-2-en-1-yl diphosphate reductase: HDR.
Geranyl diphosphate => all-trans-Nonaprenyl diphosphate. Geranyl diphosphate + 7 Isopentenyl diphosphate <=> all-trans-Nonaprenyl diphosphate + 7 Diphosphate (R09250, EC 2.5.1.84). Catalysed by all-trans-nonaprenyl-diphosphate synthase: 125531192.
trans,trans-Farnesyl diphosphate => ditrans,polycis-Polyprenyl diphosphate. trans,trans-Farnesyl diphosphate + n Isopentenyl diphosphate <=> ditrans,polycis-Polyprenyl diphosphate + n Diphosphate (R05556, EC 2.5.1.87). Catalysed by ditrans,polycis-polyprenyl diphosphate synthase: 125506514, 125545331, 125511508, 125512177, 125552606, CPT1 (125518916), 125543772.
trans,trans-Farnesyl diphosphate => (2E,6E)-Farnesol. trans,trans-Farnesyl diphosphate + H2O <=> (2E,6E)-Farnesol + Diphosphate (R08697, EC 3.1.7.6). Catalysed by acyclic sesquiterpene synthase: 125533918, 125539513.
(2E,6E)-Farnesol => trans,trans-Farnesyl phosphate. (2E,6E)-Farnesol + CTP <=> trans,trans-Farnesyl phosphate + CDP (R09849, EC 2.7.1.216). Catalysed by farnesol kinase: 125525062, FOLK (125545199), 125546997, 125555917, 125521241.
trans,trans-Farnesyl diphosphate => S-Farnesyl protein. trans,trans-Farnesyl diphosphate + Protein-cysteine <=> S-Farnesyl protein + Diphosphate (R09844, EC 2.5.1.58). Catalysed by protein farnesyltransferase subunit beta: 125544661, ERA1 (125544666); protein farnesyltransferase/geranylgeranyltransferase type-1 subunit alpha: FTA (125510072).
S-Farnesyl protein => Protein C-terminal S-farnesyl-L-cysteine. S-Farnesyl protein + H2O <=> Protein C-terminal S-farnesyl-L-cysteine + Peptide (R09845, EC 3.4.24.84). Catalysed by STE24 endopeptidase: ATSTE24 (125514124); intramembrane prenyl-peptidase: FACE2 (125514366).
Protein C-terminal S-farnesyl-L-cysteine => Protein C-terminal S-farnesyl-L-cysteine methyl ester. S-Adenosyl-L-methionine + Protein C-terminal S-farnesyl-L-cysteine <=> S-Adenosyl-L-homocysteine + Protein C-terminal S-farnesyl-L-cysteine methyl ester (R04496, EC 2.1.1.100). Catalysed by protein-S-isoprenylcysteine O-methyltransferase: 125509512, 125539581.
Protein C-terminal S-farnesyl-L-cysteine methyl ester => Protein C-terminal S-farnesyl-L-cysteine. Protein C-terminal S-farnesyl-L-cysteine + Methanol <=> Protein C-terminal S-farnesyl-L-cysteine methyl ester + H2O (R09846, EC 3.1.1.-). Catalysed by prenylcysteine alpha-carboxyl methylesterase: LOC125525978 (125525978), LOC125540507 (125540507), 125540729, LOC125544230 (125544230).
Farnesylcysteine => 2-trans,6-trans-Farnesal. Farnesylcysteine + Oxygen + H2O <=> 2-trans,6-trans-Farnesal + L-Cysteine + Hydrogen peroxide (R09562, EC 1.8.3.5, 1.8.3.6). Catalysed by prenylcysteine oxidase / farnesylcysteine lyase: 125540353, FCLY (125540355).
(2E,6E)-Farnesol <=> 2-trans,6-trans-Farnesal. (2E,6E)-Farnesol + NAD+ <=> 2-trans,6-trans-Farnesal + NADH + H+ (R10412, EC 1.1.1.354). Catalysed by NAD+-dependent farnesol dehydrogenase: FLDH (125552857).
Geranylgeranyl diphosphate => Phytyl diphosphate. Geranylgeranyl diphosphate + 3 H+ + 3 NADPH <=> Phytyl diphosphate + 3 NADP+ (R02063, EC 1.3.1.83). Catalysed by geranylgeranyl diphosphate/geranylgeranyl-bacteriochlorophyllide a reductase: 125514635.
Geranylgeranyl diphosphate => all-trans-Nonaprenyl diphosphate. Geranylgeranyl diphosphate + 5 Isopentenyl diphosphate <=> all-trans-Nonaprenyl diphosphate + 5 Diphosphate (R09251, EC 2.5.1.85). Catalysed by all-trans-nonaprenyl-diphosphate synthase: 125531192.

Compounds on the reference map, across all species:
Pyruvate; Acetyl-CoA; D-Glyceraldehyde 3-phosphate; Isopentenyl diphosphate; Dimethylallyl diphosphate; Acetoacetyl-CoA; Geranyl diphosphate; Geranylgeranyl diphosphate; (S)-3-Hydroxy-3-methylglutaryl-CoA; (R)-Mevalonate; trans,trans-Farnesyl diphosphate; (R)-5-Phosphomevalonate; (2E,6E)-Farnesol; (R)-5-Diphosphomevalonate; all-trans-Hexaprenyl diphosphate; cis-1,4-Polyisoprene; 2-trans,6-trans-Farnesal; all-trans-Nonaprenyl diphosphate; all-trans-Octaprenyl diphosphate; all-trans-Heptaprenyl diphosphate; Protein C-terminal S-farnesyl-L-cysteine; di-trans,poly-cis-Undecaprenyl diphosphate; Protein C-terminal S-farnesyl-L-cysteine methyl ester; Phytyl diphosphate; ditrans,polycis-Polyprenyl diphosphate; Polyprenol; 2-C-Methyl-D-erythritol 4-phosphate; 4-(Cytidine 5'-diphospho)-2-C-methyl-D-erythritol; 2-Phospho-4-(cytidine 5'-diphospho)-2-C-methyl-D-erythritol; 1-Deoxy-D-xylulose 5-phosphate; 2-C-Methyl-D-erythritol 2,4-cyclodiphosphate; 1-Hydroxy-2-methyl-2-butenyl 4-diphosphate; Isoprene; 2-cis,6-trans-Farnesyl diphosphate; all-trans-Decaprenyl diphosphate; trans,octacis-Decaprenyl diphosphate; Farnesylcysteine; 2-cis,6-cis-Farnesyl diphosphate; tritrans,heptacis-Undecaprenyl diphosphate; trans,polycis-Polyprenyl diphosphate; S-Farnesyl protein; trans,trans-Farnesyl phosphate; Isopentenyl phosphate; (R)-Mevalonate 3-phosphate; (R)-Mevalonate 3,5-bisphosphate; trans-Anhydromevalonate 5-phosphate

This pathway is Terpenoid backbone biosynthesis - Triticum urartu (red wild einkorn wheat).
KEGG pathway tua00900
Class: Metabolism > Metabolism of terpenoids and polyketides

Terpenoids, also known as isoprenoids, are a large class of natural products consisting of isoprene (C5) units. There are two biosynthetic pathways, the mevalonate pathway and the non-mevalonate pathway or the MEP/DOXP pathway, for the terpenoid building blocks: isopentenyl diphosphate (IPP) and dimethylallyl diphosphate (DMAPP). The action of prenyltransferases then generates higher-order building blocks: geranyl diphosphate (GPP), farsenyl diphosphate (FPP), and geranylgeranyl diphosphate (GGPP), which are the precursors of monoterpenoids (C10), sesquiterpenoids (C15), and diterpenoids (C20), respectively. Condensation of these building blocks gives rise to the precursors of sterols (C30) and carotenoids (C40). The MEP/DOXP pathway is absent in higher animals and fungi, but in green plants the MEP/DOXP and mevalonate pathways co-exist in separate cellular compartments. The MEP/DOXP pathway, operating in the plastids, is responsible for the formation of essential oil monoterpenes and linalyl acetate, some sesquiterpenes, diterpenes, and carotenoids and phytol. The mevalonate pathway, operating in the cytosol, gives rise to triterpenes, sterols, and most sesquiterpenes.

Modules complete in this genome:
C10-C20 isoprenoid biosynthesis, bacteria (M00364)
C10-C20 isoprenoid biosynthesis, plants (M00366)
C5 isoprenoid biosynthesis, mevalonate pathway (M00095)
C5 isoprenoid biosynthesis, non-mevalonate pathway (M00096)

Related pathways:
Glycolysis / Gluconeogenesis; Steroid biosynthesis; Ubiquinone and other terpenoid-quinone biosynthesis; Cysteine and methionine metabolism; N-Glycan biosynthesis; Monoterpenoid biosynthesis; Diterpenoid biosynthesis; Carotenoid biosynthesis; Zeatin biosynthesis; Sesquiterpenoid and triterpenoid biosynthesis
